Organism: Stappia indica. Proteins placed by automatic annotation (unreviewed entries).

Member: tRNA (guanine(46)-N(7))-methyltransferase (EC 2.1.1.33). Genes: trmB (SAMN05421512_107205, A0A285SXZ7)
  guanosine(46) in tRNA + S-adenosyl-L-methionine = N(7)-methylguanosine(46) in tRNA + S-adenosyl-L-homocysteine [RHEA:42708]

Pathway: N(7)-methylguanine-tRNA biosynthesis (trna modification) in Stappia indica.
